L-histidine degradation into L-glutamate in Mycolicibacterium brisbanense

Class: Amino-acid degradation. Proteins placed by automatic annotation (unreviewed entries).

Sub-pathway: N-formimidoyl-L-glutamate from L-histidine
Step 1 of 3: histidine ammonia-lyase (EC 4.3.1.3). Genes: RMCB_6946 (A0A117I892)
  L-histidine = trans-urocanate + NH4(+) [RHEA:21232]
Step 2 of 3: urocanate hydratase (EC 4.2.1.49). Genes: hutU (RMCB_6944, A0A100W787)
  4-imidazolone-5-propanoate = trans-urocanate + H2O [RHEA:13101]
Step 3 of 3: imidazolonepropionase (EC 3.5.2.7). Genes: hutI (RMCB_6941, A0A100W762)
  4-imidazolone-5-propanoate + H2O = N-formimidoyl-L-glutamate [RHEA:23660]
